3-deoxy-D-manno-octulosonate biosynthesis in Aliidongia dinghuensis

Class: Carbohydrate biosynthesis. Proteins placed by automatic annotation (unreviewed entries).

Sub-pathway: 3-deoxy-D-manno-octulosonate from D-ribulose 5-phosphate
Step 2 of 3: 3-deoxy-8-phosphooctulonate synthase (EC 2.5.1.55). Genes: kdsA (GCM10011611_20970, A0A8J2YT42)
  D-arabinose 5-phosphate + phosphoenolpyruvate + H2O = 3-deoxy-alpha-D-manno-2-octulosonate-8-phosphate + phosphate [RHEA:14053]
